Heme A biosynthesis in Planktosalinus lacus

Class: Porphyrin-containing compound metabolism. Proteins placed by automatic annotation (unreviewed entries).

Sub-pathway: heme A from heme O
Step 1 of 1: heme a synthase (EC 1.17.99.9). Genes: ctaA (GCM10011312_13870, A0A8J2VA11)
  Fe(II)-heme o + 2 A + H2O = Fe(II)-heme a + 2 AH2 [RHEA:63388]
